KBase model GCF_001078055.1: Transport
Organism: Rufibacter radiotolerans
52 reactions and 24 genes.
The model file names no subsystems; reactions are grouped by the subsystem or pathway that their identifiers have in BiGG, VMH, KEGG or MetaCyc, so a group may be only a fragment of its pathway.

- H+ [extracellular space] + Adenosine [extracellular space] <-> H+ [cytosol] + Adenosine [cytosol]. ADNt2r, encoded by TH63_RS08950.
- H2O [cytosol] + ATP [cytosol] + Pb [cytosol] -> ADP [cytosol] + Phosphate [cytosol] + H+ [cytosol] + Pb [extracellular space]. Lead (Pb+2) ABC transporter, encoded by TH63_RS15445 and TH63_RS00865 and TH63_RS05005.
- H2O [cytosol] + ATP [cytosol] + L-alanylglycine [extracellular space] -> ADP [cytosol] + Phosphate [cytosol] + H+ [cytosol] + L-alanylglycine [cytosol]. oligopeptide-transporting ATPase (EC 3.6.3.23, 3.A.1.5.-), encoded by TH63_RS17675.
- H+ [extracellular space] + Deoxyuridine [extracellular space] <-> H+ [cytosol] + Deoxyuridine [cytosol]. deoxyuridine transport in via proton symport, encoded by TH63_RS08950.
- H2O [cytosol] + ATP [cytosol] + ala-L-Thr-L [extracellular space] -> ADP [cytosol] + Phosphate [cytosol] + H+ [cytosol] + ala-L-Thr-L [cytosol]. Dipeptide transport via ABC system (ala-thr) (EC 3.A.1.5.-), encoded by TH63_RS17675.
- PPi [cytosol] + H+ [cytosol] -> PPi [extracellular space] + H+ [extracellular space]. phosphate ABC transporter permease protein, encoded by TH63_RS17705.
- H2O [cytosol] + ATP [cytosol] + ala-L-glu-L [extracellular space] -> ADP [cytosol] + Phosphate [cytosol] + H+ [cytosol] + ala-L-glu-L [cytosol]. Dipeptide transport via ABC system (ala-glu) (EC 3.A.1.5.-), encoded by TH63_RS17675.
- H+ [extracellular space] + Inosine [extracellular space] <-> H+ [cytosol] + Inosine [cytosol]. INSt2r, encoded by TH63_RS08950.
- H+ [extracellular space] + Cytidine [extracellular space] <-> H+ [cytosol] + Cytidine [cytosol]. Transport of cytidine, extracellular, encoded by TH63_RS08950.
- H+ [extracellular space] + Glycerol-3-phosphate [extracellular space] <-> H+ [cytosol] + Glycerol-3-phosphate [cytosol]. glycerol-3-phosphate transport in via proton symport, encoded by TH63_RS14410.
- H+ [extracellular space] + Thymidine [extracellular space] <-> H+ [cytosol] + Thymidine [cytosol]. Transport of thymidine, extracellular, encoded by TH63_RS08950.
- H2O [cytosol] + ATP [cytosol] + Cys-Gly [extracellular space] -> ADP [cytosol] + Phosphate [cytosol] + H+ [cytosol] + Cys-Gly [cytosol]. oligopeptide-transporting ATPase (EC 3.6.3.23, 3.A.1.5.-), encoded by TH63_RS17675.
- H2O [cytosol] + ATP [cytosol] + Gly-Met [extracellular space] -> ADP [cytosol] + Phosphate [cytosol] + H+ [cytosol] + Gly-Met [cytosol]. oligopeptide-transporting ATPase (EC 3.6.3.23, 3.A.1.5.-), encoded by TH63_RS17675.
- 0.5 O2 [cytosol] + 2.5 H+ [cytosol] + Ubiquinol-8 [cytosol] -> H2O [cytosol] + 2.5 H+ [extracellular space] + Ubiquinone-8 [cytosol]. cytochrome oxidase bo3 (ubiquinol-8: 2.5 protons), encoded by TH63_RS10455.
- H+ [extracellular space] + Deoxyadenosine [extracellular space] <-> H+ [cytosol] + Deoxyadenosine [cytosol]. Transport of deoxyadenosine, extracellular, encoded by TH63_RS08950.
- H+ [extracellular space] + Palmitate [extracellular space] <-> H+ [cytosol] + Palmitate [cytosol]. Hexadecanoate transport via proton symport, encoded by TH63_RS18325.
- H2O [cytosol] + ATP [cytosol] + ala-L-asp-L [extracellular space] -> ADP [cytosol] + Phosphate [cytosol] + H+ [cytosol] + ala-L-asp-L [cytosol]. oligopeptide-transporting ATPase (EC 3.6.3.23, 3.A.1.5.-), encoded by TH63_RS17675.
- H+ [extracellular space] + Deoxycytidine [extracellular space] <-> H+ [cytosol] + Deoxycytidine [cytosol]. Transport of deoxycytidine, extracellular, encoded by TH63_RS08950.
- H2O [cytosol] + ATP [cytosol] + Gly-Phe [extracellular space] -> ADP [cytosol] + Phosphate [cytosol] + H+ [cytosol] + Gly-Phe [cytosol]. Gly-Phe ABC transporters (EC 3.A.1.5.-), encoded by TH63_RS17675.
- H2O [cytosol] + ATP [cytosol] + Gly-Cys [extracellular space] -> ADP [cytosol] + Phosphate [cytosol] + H+ [cytosol] + Gly-Cys [cytosol]. Gly-Cys ABC transporters (EC 3.A.1.5.-), encoded by TH63_RS17675.
- H+ [extracellular space] + Deoxyguanosine [extracellular space] <-> H+ [cytosol] + Deoxyguanosine [cytosol]. deoxyguanosine transport in via proton symport, encoded by TH63_RS08950.
- H2O [cytosol] + ATP [cytosol] + Gly-Gln [extracellular space] -> ADP [cytosol] + Phosphate [cytosol] + H+ [cytosol] + Gly-Gln [cytosol]. oligopeptide-transporting ATPase (EC 3.6.3.23, 3.A.1.5.-), encoded by TH63_RS17675.
- H+ [extracellular space] + Deoxyinosine [extracellular space] <-> H+ [cytosol] + Deoxyinosine [cytosol]. deoxyinosine transport in via proton symport, encoded by TH63_RS08950.
- Phosphate [cytosol] + H+ [cytosol] -> Phosphate [extracellular space] + H+ [extracellular space]. Inorganic phosphate transporter (EC 2.A.20.-.-), encoded by TH63_RS17705.
- Zn2+ [cytosol] + H+ [extracellular space] + K+ [extracellular space] <-> Zn2+ [extracellular space] + H+ [cytosol] + K+ [cytosol]. ZN2t4, encoded by TH63_RS00880 and TH63_RS16590.
- H2O [cytosol] + ATP [cytosol] + Gly-Tyr [extracellular space] -> ADP [cytosol] + Phosphate [cytosol] + H+ [cytosol] + Gly-Tyr [cytosol]. Gly-Try ABC transporters (EC 3.A.1.5.-), encoded by TH63_RS17675.
- H+ [cytosol] + Na+ [extracellular space] <-> H+ [extracellular space] + Na+ [cytosol]. Proton sodium antiport, encoded by TH63_RS10360.
- H+ [extracellular space] + Myristic acid [extracellular space] <-> H+ [cytosol] + Myristic acid [cytosol]. Tetradecanoate transport via proton symport, encoded by TH63_RS18325.
- Co2+ [cytosol] <-> Co2+ [extracellular space]. cobalt transport in/out via permease (no H+), encoded by TH63_RS10150 and TH63_RS12700 and TH63_RS09455.
- Cl- [cytosol] <-> Cl- [extracellular space]. chlorideion transport out via diffusion, encoded by TH63_RS00265 and TH63_RS06845.
- H2O [cytosol] + ATP [cytosol] + Ala-Leu [extracellular space] -> ADP [cytosol] + Phosphate [cytosol] + H+ [cytosol] + Ala-Leu [cytosol]. oligopeptide-transporting ATPase (EC 3.6.3.23, 3.A.1.5.-), encoded by TH63_RS17675.
- H+ [extracellular space] + K+ [extracellular space] + Cd2+ [cytosol] <-> H+ [cytosol] + K+ [cytosol] + Cd2+ [extracellular space]. cadminum transport out via antiport, encoded by TH63_RS00880 and TH63_RS16590.
- H2O [cytosol] + ATP [cytosol] + gly-asp-L [extracellular space] -> ADP [cytosol] + Phosphate [cytosol] + H+ [cytosol] + gly-asp-L [cytosol]. oligopeptide-transporting ATPase (EC 3.6.3.23), encoded by TH63_RS17675.
- H2O [cytosol] + ATP [cytosol] + gly-pro-L [extracellular space] -> ADP [cytosol] + Phosphate [cytosol] + H+ [cytosol] + gly-pro-L [cytosol]. Dipeptide transport via ABC system (gly-pro-L) (EC 3.A.1.5.-), encoded by TH63_RS17675.
- Sulfate [extracellular space] + H+ [extracellular space] <-> Sulfate [cytosol] + H+ [cytosol]. sulfate transport in via proton symport (EC 2.A.53.-.-), encoded by TH63_RS10010.
- 0.5 O2 [cytosol] + 6 H+ [cytosol] + 2 Cytochrome c2+ [cytosol] <-> H2O [cytosol] + 4 H+ [extracellular space] + 2 Cytochrome c3+ [cytosol]. cytochrome-c oxidase (H+/e- = 2) (EC 1.9.3.1), encoded by TH63_RS11345.
- H2O [cytosol] + ATP [cytosol] + Gly-Leu [extracellular space] -> ADP [cytosol] + Phosphate [cytosol] + H+ [cytosol] + Gly-Leu [cytosol]. Gly-Leu ABC transporters (EC 3.A.1.5.-), encoded by TH63_RS17675.
- H2O [cytosol] + ATP [cytosol] + Mn2+ [extracellular space] -> ADP [cytosol] + Phosphate [cytosol] + Mn2+ [cytosol] + H+ [cytosol]. ABC-type manganese permease complex (EC 3.6.3.35, 3.A.1.15.-, 7.2.2.c), encoded by TH63_RS07215 and TH63_RS07210 and TH63_RS07220 and TH63_RS07205.
- O2 [extracellular space] <-> O2 [cytosol]. O2 transport via diffusion, no gene assigned.
- H2O [cytosol] + ATP [cytosol] + gly-glu-L [extracellular space] -> ADP [cytosol] + Phosphate [cytosol] + H+ [cytosol] + gly-glu-L [cytosol]. Dipeptide transport via ABC system (gly-glu), encoded by TH63_RS17675.
- H2O [cytosol] + ATP [cytosol] + Ala-Gln [extracellular space] -> ADP [cytosol] + Phosphate [cytosol] + H+ [cytosol] + Ala-Gln [cytosol]. oligopeptide-transporting ATPase (EC 3.6.3.23, 3.A.1.5.-), encoded by TH63_RS17675.
- H2O [cytosol] + ATP [cytosol] + met-L-ala-L [extracellular space] -> ADP [cytosol] + Phosphate [cytosol] + H+ [cytosol] + met-L-ala-L [cytosol]. Dipeptide transport via ABC system (met-ala) (EC 3.A.1.5.-), encoded by TH63_RS17675.
- H2O [cytosol] + ATP [cytosol] + gly-asn-L [extracellular space] -> ADP [cytosol] + Phosphate [cytosol] + H+ [cytosol] + gly-asn-L [cytosol]. Dipeptide transport via ABC system (gly-asn) (EC 3.A.1.5.-), encoded by TH63_RS17675.
- H+ [extracellular space] + ocdca [extracellular space] <-> H+ [cytosol] + ocdca [cytosol]. Octadecanoate transport via proton symport, encoded by TH63_RS18325.
- H2O [cytosol] + ATP [cytosol] + Ala-His [extracellular space] -> ADP [cytosol] + Phosphate [cytosol] + H+ [cytosol] + Ala-His [cytosol]. oligopeptide-transporting ATPase (EC 3.6.3.23, 3.A.1.5.-), encoded by TH63_RS17675.
- CO2 [extracellular space] <-> CO2 [cytosol]. CO2 transporter via diffusion, no gene assigned.
- Glycolaldehyde [cytosol] -> Glycolaldehyde [extracellular space]. Glycoaldehydye reversible transport, no gene assigned.
- NH3 [extracellular space] -> NH3 [cytosol]. Ammonia transport via diffusion, no gene assigned.
- H2O [cytosol] + ATP [cytosol] + Cu2+ [extracellular space] -> ADP [cytosol] + Phosphate [cytosol] + Cu2+ [cytosol] + H+ [cytosol]. Copper transport via ABC system, encoded by TH63_RS03740 and TH63_RS15445 and TH63_RS00865 and TH63_RS05005.
- H2O [cytosol] + ATP [cytosol] + Cu2+ [cytosol] -> ADP [cytosol] + Phosphate [cytosol] + Cu2+ [extracellular space] + H+ [cytosol]. Copper-transporting ATPase (EC 3.6.3.-, 3.6.3.4, 3.A.3.-.-), encoded by TH63_RS03740 and TH63_RS15445 and TH63_RS00865 and TH63_RS05005.
- H2O [cytosol] + ATP [cytosol] + Mg [extracellular space] -> ADP [cytosol] + Phosphate [cytosol] + H+ [cytosol] + Mg [cytosol]. Mg2+-importing ATPase (EC 3.6.3.2, 7.2.2.m), no gene assigned.
- Mg [cytosol] <-> Mg [extracellular space]. magnesium transport in/out via permease (no H+) (EC 1.A.35.-.-), encoded by TH63_RS10150 and TH63_RS12700 and TH63_RS09455.